Type IVB secretion/DNA transfer system in Owenweeksia hongkongensis DSM 17368

Genome GCF_000236705.1 (Bacteroidota); 1 of 7 orthologous groups present.

- DotG, Type IVB secretion/DNA transfer system protein DotG/IcmE, contains pentapeptide repeats (COG1357): OWEHO_RS01920 (WP_014200766.1, 190 aa)
Not found in this genome: DotC (COG6034), DotD (COG6035), DotE (COG6036), DotF (COG6037), DotH (COG6038), DotN (COG6039)
